A KEGG organism pathway
Organism: Marnyiella aurantia (Prokaryotes > Bacteria > Bacteroidota > Marnyiella)
Genes are placed on KEGG's reference pathway by orthology. The organism may not use every step.
Only part of this genome's gene assignments is listed here.

Reaction sequence 1:
Step 1: D-Glucose 1-phosphate => dTDP-glucose. dTTP + D-Glucose 1-phosphate <=> Diphosphate + dTDP-glucose (R02328, EC 2.7.7.24). Catalysed by glucose-1-phosphate thymidylyltransferase: rfbA (H1R16_08750).
Step 2: dTDP-glucose => dTDP-4-oxo-6-deoxy-D-glucose. dTDP-glucose <=> dTDP-4-oxo-6-deoxy-D-glucose + H2O (R06513, EC 4.2.1.46). Catalysed by dTDP-glucose 4,6-dehydratase: rfbB (H1R16_08760).
Step 3: dTDP-4-oxo-6-deoxy-D-glucose <=> dTDP-4-dehydro-beta-L-rhamnose (R06514, EC 5.1.3.13). Catalysed by dTDP-4-dehydrorhamnose 3,5-epimerase: rfbC (H1R16_03950).
Step 4: dTDP-4-dehydro-beta-L-rhamnose => dTDP-L-rhamnose. dTDP-L-rhamnose + NADP+ <=> dTDP-4-dehydro-beta-L-rhamnose + NADPH + H+ (R02777, EC 1.1.1.133). Catalysed by dTDP-4-dehydrorhamnose reductase: rfbD (H1R16_06560).

Further reactions:
* D-Glucose 1-phosphate <=> D-Glucose 6-phosphate (R08639, EC 5.4.2.2). Catalysed by phosphoglucomutase: H1R16_01220.
* D-Glucose => D-Glucose 6-phosphate. ATP + D-Glucose <=> ADP + D-Glucose 6-phosphate (R00299, EC 2.7.1.2). Catalysed by glucokinase: H1R16_03735; glucokinase: H1R16_07200.

Name of this pathway: Streptomycin biosynthesis - Marnyiella aurantia
KEGG pathway cbau00521
Class: Metabolism > Biosynthesis of other secondary metabolites

Streptomycin is an aminocyclitol-aminoglycoside antibiotic produced by Streptomyces griseus. Streptomycin consists of aminocyclitol (streptidine), 6-deoxyhexose (streptose), and N-methyl-L-glucosamine moieties, which are formed by independent biosynthetic pathways. All of the moieties are derived from D-glucose. The streptidine moiety is synthesized via myo-inositol, which is then oxidized at C-1 and transaminated to give scyllo-inosamine. After phosphorylation, the compound is transamidinated by arginine. The same procedure is repeated at the C-3 position. The streptose moiety is made from D-glucose via a dTDP-glucose pathway. The exact biosynthetic route for the N-methyl-L-glucosamine moiety is unknown, though the biosynthetic gene cluster have been proposed.

Modules complete in this genome:
* dTDP-L-Rha biosynthesis, Glc-1P => dTDP-L-Rha (M00793)
